Streptomycin biosynthesis - Nibricoccus aquaticus HZ-65
KEGG pathway vbh00521
Organism: Nibricoccus aquaticus HZ-65 (Prokaryotes > Bacteria > Verrucomicrobiota > Nibricoccus)
Genes are placed on KEGG's reference pathway by orthology. The organism may not use every step.
Class: Metabolism > Biosynthesis of other secondary metabolites

[dTDP-L-Rha biosynthesis, Glc-1P => dTDP-L-Rha (module M00793, partly present)]
Step 1: D-Glucose 1-phosphate => dTDP-glucose. dTTP + D-Glucose 1-phosphate <=> Diphosphate + dTDP-glucose (R02328, EC 2.7.7.24). Catalysed by glucose-1-phosphate thymidylyltransferase: rfbA (CMV30_12545).
Step 2: dTDP-glucose => dTDP-4-oxo-6-deoxy-D-glucose. dTDP-glucose <=> dTDP-4-oxo-6-deoxy-D-glucose + H2O (R06513, EC 4.2.1.46). Catalysed by dTDP-glucose 4,6-dehydratase: rfbB (CMV30_12550).
Step 3: dTDP-4-oxo-6-deoxy-D-glucose => dTDP-4-dehydro-beta-L-rhamnose. Reaction R06514. No gene is listed for this step.
Step 4: dTDP-4-dehydro-beta-L-rhamnose => dTDP-L-rhamnose. dTDP-L-rhamnose + NADP+ <=> dTDP-4-dehydro-beta-L-rhamnose + NADPH + H+ (R02777, EC 1.1.1.133). Catalysed by dTDP-4-dehydrorhamnose reductase: CMV30_08800.

[Further reactions]
  D-Glucose 1-phosphate <=> D-Glucose 6-phosphate (R08639, EC 5.4.2.2). Catalysed by phosphoglucomutase: CMV30_00100.
  1D-myo-Inositol 3-phosphate => myo-Inositol. 1D-myo-Inositol 3-phosphate + H2O <=> myo-Inositol + Orthophosphate (R01187, EC 3.1.3.25). Catalysed by myo-inositol-1(or 4)-monophosphatase: CMV30_03275.
  D-Glucose => D-Glucose 6-phosphate. ATP + D-Glucose <=> ADP + D-Glucose 6-phosphate (R00299, EC 2.7.1.2). Catalysed by glucokinase: CMV30_14415.
